Organism: Lonicera japonica
Source: MapMan bin assignment (PLAZA 5.0)

Subunit alpha (1):
Lj9P634T19

MapMan bin: Redox homeostasis > thiol-based redox regulation > thioredoxin reductase activities > ferredoxin-dependent thioredoxin reductase (FTR) complex
Identifier: 10.4.1.2
Parent bin: Redox homeostasis > thiol-based redox regulation > thioredoxin reductase activities
Child terms with annotated genes: Redox homeostasis > thiol-based redox regulation > thioredoxin reductase activities > ferredoxin-dependent thioredoxin reductase (FTR) complex > subunit alpha (1)
